nicotine degradation I (pyridine pathway) in Ascophyllum nodosum
Subsystem of 16bestgem Ascophyllum nodosum MALE, a genome-scale metabolic model of Ascophyllum nodosum. It holds 3 reactions and 8 genes.

reaction | equation | compartment | EC | gene rule | PMID
2-Oxoglutaramate amidohydrolase | 2-oxoglutaramate + H2O -> 2-oxoglutarate + ammonium | cytosol | - | (A_nodosum_M_contig1131_4_1) or (A_nodosum_M_contig1428_11_2) or (A_nodosum_M_contig1012_24_2 and A_nodosum_M_contig971_9_1) or (A_nodosum_M_contig214_7_7) | -
4-Aminobutanoate:2-oxoglutarate aminotransferase | 4-aminobutanoate + 2-oxoglutarate <-> L-glutamate + succinate semialdehyde | cytosol | - | A_nodosum_M_contig34_16_2 | -
Succinate-semialdehyde:NADP+ oxidoreductase | succinate semialdehyde + NADP+ + H2O -> succinate + NADPH + 2 H+ | cytosol | - | (A_nodosum_M_contig1139_28_6) or (A_nodosum_M_contig315_17_2) | -